A KEGG organism pathway
Organism: Leucobacter aridicollis (Prokaryotes > Bacteria > Actinomycetota > Leucobacter)
Genes are placed on KEGG's reference pathway by orthology. The organism may not use every step.

## Reactions
* OPC8-CoA => trans-2-Enoyl-OPC8-CoA. OPC8-CoA + FAD <=> trans-2-Enoyl-OPC8-CoA + FADH2 (R07888, EC 1.3.3.6). Catalysed by acyl-CoA oxidase: KI794_13380.
* 3-Oxo-OPC8-CoA => OPC6-CoA. OPC6-CoA + Acetyl-CoA <=> CoA + 3-Oxo-OPC8-CoA (R07891, EC 2.3.1.16). Catalysed by acetyl-CoA acyltransferase: KI794_04030, KI794_08060.
* OPC6-CoA => trans-2-Enoyl-OPC6-CoA. OPC6-CoA + FAD <=> trans-2-Enoyl-OPC6-CoA + FADH2 (R07892, EC 1.3.3.6). Catalysed by acyl-CoA oxidase: KI794_13380.
* 3-Oxo-OPC6-CoA => OPC4-CoA. OPC4-CoA + Acetyl-CoA <=> CoA + 3-Oxo-OPC6-CoA (R07895, EC 2.3.1.16). Catalysed by acetyl-CoA acyltransferase: KI794_04030, KI794_08060.
* OPC4-CoA => trans-2-Enoyl-OPC4-CoA. OPC4-CoA + FAD <=> trans-2-Enoyl-OPC4-CoA + FADH2 (R07896, EC 1.3.3.6). Catalysed by acyl-CoA oxidase: KI794_13380.
* 3-Oxo-OPC4-CoA => (+)-7-Isojasmonic acid CoA. (+)-7-Isojasmonic acid CoA + Acetyl-CoA <=> CoA + 3-Oxo-OPC4-CoA (R07899, EC 2.3.1.16). Catalysed by acetyl-CoA acyltransferase: KI794_04030, KI794_08060.

The pathway described above: alpha-Linolenic acid metabolism - Leucobacter aridicollis
KEGG pathway lari00592
Class: Metabolism > Lipid metabolism
